# Degradation of flavonoids - Devosia rhizoryzae
KEGG pathway drh00946
Organism: Devosia rhizoryzae (Prokaryotes > Bacteria > Alphaproteobacteria > Devosia)
Projected from a reference pathway through KEGG orthologs, so not all of it need apply to this organism.
Class: Metabolism > Biosynthesis of other secondary metabolites

Flavonoids are polyphenolic compounds with the C6-C3-C6 skeleton structure. Natural flavonoids, including their O-glycoside and C-glycoside forms, are synthesized as plant secondary metabolites and thus ubiquitously found in foods of plant origin. Because of the potential health benefits of dietary flavonoids, there has been much interest in characterizing the involvement of gut microbiome and identifying key metabolites and their interactions. For example, equol metabolized from soy products is known to have estrogenic activity.

## Reactions
* Daidzin => Daidzein. Daidzin + H2O <=> Daidzein + beta-D-Glucose (R13051, EC 3.2.1.21). Catalysed by beta-glucosidase: JI748_10700.
* Genistin => Genistein. Genistin + H2O <=> Genistein + beta-D-Glucose (R13052, EC 3.2.1.21). Catalysed by beta-glucosidase: JI748_10700.
* Rutin => Isoquercitrin. Rutin + H2O <=> Isoquercitrin + beta-L-Rhamnose (R13063, EC 3.2.1.40). Catalysed by alpha-L-rhamnosidase: JI748_00170.
* Isoquercitrin => Quercetin. Isoquercitrin + H2O <=> Quercetin + beta-D-Glucose (R13065, EC 3.2.1.21). Catalysed by beta-glucosidase: JI748_10700.
* Naringin => Naringenin 7-O-beta-D-glucoside. Naringin + H2O <=> Naringenin 7-O-beta-D-glucoside + beta-L-Rhamnose (R13064, EC 3.2.1.40). Catalysed by alpha-L-rhamnosidase: JI748_00170.
* Naringenin 7-O-beta-D-glucoside => Naringenin. Naringenin 7-O-beta-D-glucoside + H2O <=> Naringenin + beta-D-Glucose (R13081, EC 3.2.1.21). Catalysed by beta-glucosidase: JI748_10700.
